(R)-mevalonate biosynthesis in Naganishia liquefaciens

Class: Metabolic intermediate biosynthesis. Proteins placed by automatic annotation (unreviewed entries).

Sub-pathway: (R)-mevalonate from acetyl-CoA
Step 3 of 3: hydroxymethylglutaryl-CoA reductase (NADPH) (EC 1.1.1.34). Genes: NliqN6_3146 (A0A8H3TTH3)
  (R)-mevalonate + 2 NADP(+) + CoA = (3S)-3-hydroxy-3-methylglutaryl-CoA + 2 NADPH + 2 H(+) [RHEA:15989]
